Organism: Chara braunii
Source: MapMan bin assignment (PLAZA 5.0)

SNF1-related SnRK1 complex (4):
CBR_g22419 CBR_g19224 CBR_g4892 CBR_g22060

SNF1-related (1):
CBR_g22934

Subgroup 3 (6):
CBR_g29477, CBR_g48497, CBR_g24281, CBR_g70732, CBR_g37930, CBR_g20445

Subgroup 4 (1):
CBR_g17887

MapMan bin: Protein modification > phosphorylation > CAMK protein kinase superfamily
Identifier: 18.4.5
Parent bin: Protein modification > phosphorylation
Child terms with annotated genes: Protein modification > phosphorylation > CAMK protein kinase superfamily > SNF1-related SnRK1 kinase complex (4); Protein modification > phosphorylation > CAMK protein kinase superfamily > SNF1-related protein kinase (SnRK2) (1); Protein modification > phosphorylation > CAMK protein kinase superfamily > protein kinase (CDPK) (6); Protein modification > phosphorylation > CAMK protein kinase superfamily > protein kinase (GRIK) (1)
